Organism: Oryza sativa ssp. japonica
Source: MapMan bin assignment (PLAZA 5.0)

Genes assigned to this bin (1):
- LOC4326316 (DENN domain and WD repeat-containing protein SCD1)

MapMan bin: Vesicle trafficking > exocytic trafficking > exocytosis regulation > Exocyst-associated SCD complex > component SCD1
Identifier: 22.5.2.1.1
Parent bin: Vesicle trafficking > exocytic trafficking > exocytosis regulation > Exocyst-associated SCD complex
